Ligand: SEMA4D
Organism: Bos taurus

Receptors in cell-cell communication lists:
CD72: listed by ConnectomeDB2025; inferred from the human pair; PMID 11114375, 12882840, 17244710
PLXNB1: listed by ConnectomeDB2025; inferred from the human pair; PMID 10520995, 11937491, 12198496, 17244710, 22189792
PLXNB2: listed by ConnectomeDB2025; inferred from the human pair; PMID 15330859
PTPRC: listed by ConnectomeDB2025; inferred from the human pair; PMID 8955171